MapMan bin: Phytohormone action > brassinosteroid > perception and signal transduction > receptor complex
Species: Calamus simplicifolius
Database: MapMan bin assignment (PLAZA 5.0)
Identifier: 11.3.2.1
Parent bin: Phytohormone action > brassinosteroid > perception and signal transduction
Child terms with annotated genes: Phytohormone action > brassinosteroid > perception and signal transduction > receptor complex > receptor protein kinase (BRI/BRL) (7); Phytohormone action > brassinosteroid > perception and signal transduction > receptor complex > co-receptor protein kinase (BAK/SERK) (2); Phytohormone action > brassinosteroid > perception and signal transduction > receptor complex > receptor kinase inhibitor (BKI) (2); Phytohormone action > brassinosteroid > perception and signal transduction > receptor complex > signalling protein kinase (BSK) (7)

Phytohormone action > brassinosteroid > perception and signal transduction > receptor complex > receptor protein kinase (BRI/BRL) (7):
CALSI_Maker00037174, CALSI_Maker00037901, CALSI_Maker00018753, CALSI_Maker00011359, CALSI_Maker00045798, CALSI_Maker00044245, CALSI_Maker00033120

Phytohormone action > brassinosteroid > perception and signal transduction > receptor complex > co-receptor protein kinase (BAK/SERK) (2):
CALSI_Maker00039097, CALSI_Maker00030553

Phytohormone action > brassinosteroid > perception and signal transduction > receptor complex > receptor kinase inhibitor (BKI) (2):
CALSI_Maker00003672, CALSI_Maker00007868

Phytohormone action > brassinosteroid > perception and signal transduction > receptor complex > signalling protein kinase (BSK) (7):
CALSI_Maker00040765, CALSI_Maker00049189, CALSI_Maker00051128, CALSI_Maker00000128, CALSI_Maker00020245, CALSI_Maker00011244, CALSI_Maker00051136
